Carbohydrate-active enzymes of one genome, by CAZy family (locus or protein name [GenBank protein]).
Glycoside Hydrolases (GH) in 35 proteins; GlycosylTransferases (GT) in 37 proteins; Carbohydrate Esterases (CE) in 2 proteins; Carbohydrate-Binding Modules (CBM) in 10 proteins

GH1
  DF184_01460 (LacG) [AWL25293.1]
  DF184_01010 [AWL25211.1]
  DF184_08605 [AWL26592.1]
  DF184_08580 [AWL26587.1]
  DF184_08595 [AWL26590.1]
GH2
  DF184_06585 [AWL26215.1]
GH3
  DF184_06540 [AWL26206.1]
  DF184_10575 [AWL26958.1]
  DF184_06545 [AWL26207.1]
  DF184_07825 [AWL26445.1]
  DF184_10585 [AWL26960.1]
GH13
  DF184_01205 (TreC) [AWL25246.1]
  DF184_07060 (GtfA) [AWL26309.1]
  DF184_07055 [AWL26308.1]
GH20
  DF184_09190 [AWL27077.1]
GH23
  DF184_05400 [AWL25996.1]
GH25
  DF184_07690 [AWL26422.1]
GH32
  DF184_08495 [AWL27068.1]
  DF184_03120 [AWL25582.1]
GH35
  DF184_02405 [AWL25447.1]
GH36
  DF184_00960 [AWL25202.1]
  DF184_07080 [AWL26313.1]
GH38
  DF184_09200 [AWL26699.1]
GH73
  DF184_06350 (fragment) [AWL26169.1]
GH77
  DF184_02040 (MalQ) [AWL25394.1]
  DF184_10510 (MalQ) [AWL26945.1]
GH92
  DF184_09215 [AWL26701.1]
GH125
  DF184_09205 [AWL26700.1]
GHnc
  DF184_09610 [AWL26774.1]
GT2
  DF184_06285 [AWL26157.1]
  DF184_06335 [AWL26166.1]
  DF184_04685 [AWL25871.1]
  DF184_03295 [AWL25617.1]
  DF184_08995 [AWL26662.1]
  DF184_10570 [AWL26957.1]
  DF184_06300 [AWL26160.1]
  DF184_08910 [AWL26648.1]
  DF184_01775 (fragment) [AWL27014.1]
  DF184_09010 [AWL26664.1]
GT4
  DF184_03305 [AWL25618.1]
  DF184_06290 [AWL26158.1]
  DF184_03310 [AWL25619.1]
  DF184_07300 [AWL26353.1]
  DF184_07295 [AWL26352.1]
  DF184_08945 (GtfA) [AWL26655.1]
  DF184_06340 [AWL26167.1]
  DF184_06295 [AWL26159.1]
GT5
  DF184_04640 [AWL25863.1]
GT8
  DF184_06305 [AWL26161.1]
  DF184_09020 [AWL26666.1]
  DF184_10065 [AWL26863.1]
  DF184_08940 (GtfB) [AWL26654.1]
GT8+GT2
  DF184_10190 [AWL26888.1]
GT28
  DF184_02515 [AWL25468.1]
GT35
  DF184_02045 [AWL25395.1]
  DF184_03915 [AWL25732.1]
GT51
  DF184_02115 [AWL25409.1]
  DF184_09870 [AWL26826.1]
  DF184_00715 [AWL25157.1]
GT101+GT2
  DF184_09000 [AWL26663.1]
GT113
  DF184_09005 (fragment) [AWL27074.1]
GT119
  DF184_07675 [AWL26420.1]
  DF184_03615 [AWL25674.1]
GTnc
  DF184_06275 [AWL26155.1]
CE4
  DF184_02760 [AWL25516.1]
CE9
  DF184_06200 (NagA) [AWL26140.1]
CBM32+GH16+GH20
  DF184_03435 [AWL25643.1]
CBM32+GH85
  DF184_09220 [AWL26702.1]
CBM41+CBM41+GH13+CBM41+CBM41+CBM48+GH13
  DF184_10260 [AWL27081.1]
CBM48+GH13
  DF184_04635 [AWL25862.1]
CBM50
  DF184_01200 [AWL27009.1]
  DF184_10710 [AWL26983.1]
CBM50+CBM50
  DF184_01095 [AWL25227.1]
CBM68+CBM48+GH13
  DF184_10540 (PulA) [AWL26951.1]

The entry described above is Streptococcus suis HN105.